Pathway: Ras signaling pathway - Echinops telfairi (small Madagascar hedgehog)
KEGG pathway etf04014
Organism: Echinops telfairi (small Madagascar hedgehog) (Eukaryotes > Animals > Mammals > other Eutheria)
Genes are placed on KEGG's reference pathway by orthology. The organism may not use every step.
Class: Environmental Information Processing > Signal transduction

The Ras proteins are GTPases that function as molecular switches for signaling pathways regulating cell proliferation, survival, growth, migration, differentiation or cytoskeletal dynamism. Ras proteins transduce signals from extracellular growth factors by cycling between inactive GDP-bound and active GTP-bound states. The exchange of GTP for GDP on RAS is regulated by guanine nucleotide exchange factors (GEFs) and GTPase-activating proteins (GAPs). Activated RAS (RAS-GTP) regulates multiple cellular functions through effectors including Raf, phosphatidylinositol 3-kinase (PI3K) and Ral guanine nucleotide-dissociation stimulator (RALGDS).

[Interactions and regulation (reference wiring, genes placed by orthology)]
- GDP binds HRAS group (HRAS, KRAS, NRAS, MRAS, RRAS2, 101649328 [NRAS]).
- NF1 activates HRAS group.
- HRAS group activates RASSF1, RASSF5, TIAM1, PIK3CA group (PIK3CA, PIK3CB, PIK3CD, PIK3R1, PIK3R2, 101657368 [PIK3R1_2_3]), AFDN, RAF1, RALGDS, RGL1, RGL2, PLCE1, RIN1 and RALBP1.
- HRAS group inhibits BRAP.
- RASSF5 activates STK4.
- RASSF1 activates STK4 and TIAM1.
- RASSF1 binds RASSF5.
- STK4 binds STK4.
- TIAM1 activates RAC1/RAC2/RAC3.
- RAC1/RAC2/RAC3 activates PAK1 group (PAK1, PAK2, PAK3, PAK4, PAK5, 101658717 [PAK6]) and RHOA.
- PIK3CA group activates RAC1/RAC2/RAC3.
- PIK3CA group activates Phosphatidylinositol-3,4,5-trisphosphate.
- Phosphatidylinositol-3,4,5-trisphosphate activates TIAM1 and AKT2/AKT1/AKT3.
- AKT2/AKT1/AKT3 activates IKBKG/CHUK/IKBKB.
- AKT2/AKT1/AKT3 inhibits BAD and RALGAPA2/RALGAPA1/RALGAPB by phosphorylation.
- AKT2/AKT1/AKT3 inhibits FOXO4.
- BAD inhibits BCL2L1/101659262 [BCL2L1].
- IKBKG/CHUK/IKBKB activates NFKB1/RELA.
- RALGAPA2/RALGAPA1/RALGAPB inhibits RALA/RALB/105978518 [RALB].
- RALA/RALB/105978518 [RALB] activates MAPK10/MAPK9/MAPK8, EXOC2, PLD1/PLD2 and RALBP1.
- EXOC2 activates TBK1.
- TBK1 activates REL.
- RALBP1 activates CDC42/101644037 [CDC42] and RAC1/RAC2/RAC3.
- CDC42/101644037 [CDC42] activates MAPK10/MAPK9/MAPK8.
- RGL2 activates RALA/RALB/105978518 [RALB].
- RGL1 activates RALA/RALB/105978518 [RALB].
- RALGDS activates RALA/RALB/105978518 [RALB].
- RAF1 activates MAP2K1/MAP2K2 by phosphorylation.
- MAP2K1/MAP2K2 activates MAPK3/MAPK1 by phosphorylation.
- MAPK3/MAPK1 activates PLA2G3 group (PLA2G3, PLA2G1B, PLA2G12A, PLA2G2F, PLA2G12B, PLA2G4D, PLA2G4F, PLA2G4A, PLA2G4E, PLA2G6, 101650543 [PLA2G], 101647629 [PLA2G], 101647942 [PLA2G], 101653471 [PLA2G], 101645350 [PLA2G16]), ELK1 and ETS1/ETS2.
- BRAP inhibits KSR1/KSR2.
- PLCE1 activates Diacylglycerol and D-myo-Inositol 1,4,5-trisphosphate.
- Diacylglycerol activates PRKCA/PRKCB/PRKCG.
- RALBP1 activates ARF6.
- ARF6 activates RAC1.
- RIN1 activates ABL1/ABL2 and RAB5A group (RAB5A, RAB5B, RAB5C, 101652923 [RAB5A]).
- RASA1 group (RASA1, RASA2, RASA3, RASA4B, SYNGAP1, RASAL1, RASAL2, RASAL3) activates HRAS group.
- EGF group (EGF, TGFA, FGF1, FGF2, FGF6, FGF7, FGF5, FGF3, FGF20, FGF18, FGF9, FGF16, FGF17, FGF22, FGF8, FGF19, FGF21, FGF23, NGF, BDNF, NTF3, NTF4, INS, IGF1, IGF2, PDGFA, PDGFB, PDGFC, PDGFD, CSF1, KITLG, FLT3LG, VEGFA, VEGFB, PGF, VEGFD, VEGFC, HGF, ANGPT1, ANGPT2, ANGPT4, EFNA5, EFNA4, EFNA1, EFNA3) activates EGFR group (EGFR, FGFR1, FGFR2, FGFR3, FGFR4, NGFR, NTRK1, NTRK2, INSR, IGF1R, PDGFRA, PDGFRB, CSF1R, KIT, FLT3, FLT1, FLT4, KDR, MET, TEK, EPHA2).
- EGFR group activates SHC1 group (SHC1, SHC2, SHC3, SHC4).
- SHC1 group binds GRB2.
- GRB2 binds GAB1/GAB2 and PTPN11.
- GRB2 activates SOS1/SOS2.
- SOS1/SOS2 activates HRAS group.
- HTR7 activates GNB1 group (GNB1, GNB2, GNB3, GNB4, GNB5, GNG2, GNG3, GNG4, GNG7, GNG8, GNG10, GNG11, GNG14, GNG12, GNG13, GNGT1, GNGT2, 115871023 [GNG5], 115872076 [GNG5], 115869664 [GNG5], 101661086 [GNG5], 115869972 [GNG5], 115873712 [GNG5], 101659312 [GNG5], 115868780 [GNG5], 115869401 [GNG5], 115868657 [GNG8], 115872073 [GNG12]).
- HTR7 indirectly activates 3',5'-Cyclic AMP and Calcium cation.
- 3',5'-Cyclic AMP activates PRKACB/PRKACA.
- PRKACB/PRKACA activates RASGRF1/RASGRF2 by phosphorylation.
- RASGRF1/RASGRF2 activates HRAS group.
- GNB1 group activates RASGRF1/RASGRF2.
- Calcium cation activates CALML6 group (CALML6, CALM3, CALML3, CALML5, CALM1, CALML4, CALM2, 115871000 [CALM], 101651650 [CALM], 101638094 [CALM]).
- CALML6 group activates RASGRF1/RASGRF2.
- PLCG1/PLCG2 activates Diacylglycerol.
- Diacylglycerol indirectly activates RASGRP1 group (RASGRP1, RASGRP2, RASGRP3, RASGRP4).
- RASGRP1 group activates HRAS group.
- GTP binds HRAS group.
- SHOC2 binds HRAS group and RAF1.
- SOS1/SOS2 activates KRAS group (HRAS, KRAS, NRAS, 101649328 [NRAS]) and MRAS.
- MRAS activates RASSF5, PIK3CA group and AFDN.
- KRAS group activates RASSF5, TIAM1, PIK3CA group, AFDN, RAF1, BRAP, RALGDS, PLCE1 and RIN1.
- RASGRP1 group activates KRAS group.
- RASGRF1 activates KRAS group and MRAS.

[Genes]
- EGF (101645300): pro-epidermal growth factor [K04357]
- TGFA (101659761): protransforming growth factor alpha [K08774]
- FGF1 (101654974): fibroblast growth factor 1 [K18496]
- FGF2 (101640090): fibroblast growth factor 2 [K18497]
- FGF6 (101657384): fibroblast growth factor 6 [K04358]
- FGF7 (101655892): fibroblast growth factor 7 [K04358]
- FGF5 (101645725): fibroblast growth factor 5 isoform X1 [K04358]
- FGF3 (101658407): fibroblast growth factor 3 [K04358]
- FGF20 (101654224): fibroblast growth factor 20 [K04358]
- FGF18 (101659774): fibroblast growth factor 18 [K04358]
- FGF9 (101641057): fibroblast growth factor 9 [K04358]
- FGF16 (101645168): fibroblast growth factor 16 [K04358]
- FGF17 (101649614): fibroblast growth factor 17 isoform X1 [K04358]
- FGF22 (101656763): fibroblast growth factor 22 [K04358]
- FGF8 (101644233): fibroblast growth factor 8 [K04358]
- FGF19 (101657770): fibroblast growth factor 19 [K22603]
- FGF21 (101645758): fibroblast growth factor 21 [K22429]
- FGF23 (101659280): fibroblast growth factor 23 [K22428]
- NGF (101658298): beta-nerve growth factor [K02582]
- BDNF (101643198): brain-derived neurotrophic factor isoform X1 [K04355]
- NTF3 (101649580): neurotrophin-3 isoform X1 [K04356]
- NTF4 (101647770): neurotrophin-4 [K12457]
- INS (101641705): insulin [K04526]
- IGF1 (101644114): insulin-like growth factor I isoform X2 [K05459]
- IGF2 (101657076): insulin-like growth factor II [K13769]
- PDGFA (101657212): platelet-derived growth factor subunit A [K04359]
- PDGFB (101642424): platelet-derived growth factor subunit B [K17386]
- PDGFC (101647643): platelet-derived growth factor C [K05450]
- PDGFD (101654830): platelet-derived growth factor D isoform X1 [K05450]
- CSF1 (101657479): LOW QUALITY PROTEIN: macrophage colony-stimulating factor 1 [K05453]
- KITLG (101644116): kit ligand isoform X1 [K05461]
- FLT3LG (101655782): fms-related tyrosine kinase 3 ligand [K05454]
- VEGFA (101655464): vascular endothelial growth factor A [K05448]
- VEGFB (101650383): vascular endothelial growth factor B [K16858]
- PGF (101654245): placenta growth factor [K16859]
- VEGFD (101664676): vascular endothelial growth factor D isoform X1 [K05449]
- VEGFC (101649959): vascular endothelial growth factor C [K05449]
- HGF (101659919): hepatocyte growth factor isoform X1 [K05460]
- ANGPT1 (101640418): angiopoietin-1 isoform X1 [K05465]
- ANGPT2 (101645535): angiopoietin-2 isoform X1 [K05466]
- ANGPT4 (101648310): angiopoietin-4 [K05467]
- EFNA5 (101641001): ephrin-A5 [K05462]
- EFNA4 (123520870): ephrin-A4 [K05462]
- EFNA1 (101660733): ephrin-A1 [K05462]
- EFNA3 (101660415): ephrin-A3 [K05462]
- EGFR (101652848): epidermal growth factor receptor [K04361; EC 2.7.10.1]
- FGFR1 (101650479): fibroblast growth factor receptor 1 isoform X1 [K04362; EC 2.7.10.1]
- FGFR2 (101658234): fibroblast growth factor receptor 2 isoform X4 [K05093; EC 2.7.10.1]
- FGFR3 (101644525): LOW QUALITY PROTEIN: fibroblast growth factor receptor 3 [K05094; EC 2.7.10.1]
- FGFR4 (101644075): fibroblast growth factor receptor 4 isoform X1 [K05095; EC 2.7.10.1]
- NGFR (101662350): tumor necrosis factor receptor superfamily member 16 [K02583]
- NTRK1 (101647167): high affinity nerve growth factor receptor [K03176; EC 2.7.10.1]
- NTRK2 (101654367): BDNF/NT-3 growth factors receptor isoform X1 [K04360; EC 2.7.10.1]
- INSR (101657077): insulin receptor [K04527; EC 2.7.10.1]
- IGF1R (101643319): insulin-like growth factor 1 receptor [K05087; EC 2.7.10.1]
- PDGFRA (101663213): platelet-derived growth factor receptor alpha [K04363; EC 2.7.10.1]
- PDGFRB (101650381): platelet-derived growth factor receptor beta isoform X1 [K05089; EC 2.7.10.1]
- CSF1R (101650070): macrophage colony-stimulating factor 1 receptor [K05090; EC 2.7.10.1]
- KIT (101663524): mast/stem cell growth factor receptor Kit [K05091; EC 2.7.10.1]
- FLT3 (101654556): receptor-type tyrosine-protein kinase FLT3 [K05092; EC 2.7.10.1]
- FLT1 (101653928): vascular endothelial growth factor receptor 1 [K05096; EC 2.7.10.1]
- FLT4 (101648303): vascular endothelial growth factor receptor 3 [K05097; EC 2.7.10.1]
- KDR (101643189): vascular endothelial growth factor receptor 2 isoform X1 [K05098; EC 2.7.10.1]
- MET (101651069): hepatocyte growth factor receptor [K05099; EC 2.7.10.1]
- TEK (101658503): angiopoietin-1 receptor [K05121; EC 2.7.10.1]
- EPHA2 (101657615): ephrin type-A receptor 2 [K05103; EC 2.7.10.1]
- GRB2 (101660259): growth factor receptor-bound protein 2 isoform X1 [K04364]
- GAB1 (101653483): GRB2-associated-binding protein 1 isoform X1 [K09593]
- GAB2 (101647958): GRB2-associated-binding protein 2 [K08091]
- SHC1 (101638643): SHC-transforming protein 1 [K06279]
- SHC2 (101644867): SHC-transforming protein 2 [K17447]
- SHC3 (101644193): SHC-transforming protein 3 [K17448]
- SHC4 (101654517): SHC-transforming protein 4 isoform X1 [K17449]
- PTPN11 (101642693): tyrosine-protein phosphatase non-receptor type 11 [K07293; EC 3.1.3.48]
- SOS1 (101649001): son of sevenless homolog 1 isoform X1 [K03099]
- SOS2 (101646109): son of sevenless homolog 2 [K03099]
- PLCG1 (101651012): 1-phosphatidylinositol 4,5-bisphosphate phosphodiesterase gamma-1 [K01116; EC 3.1.4.11]
- PLCG2 (101644253): 1-phosphatidylinositol 4,5-bisphosphate phosphodiesterase gamma-2 [K05859; EC 3.1.4.11]
- RASGRP1 (101655797): RAS guanyl-releasing protein 1 [K04350]
- RASGRP2 (101660297): RAS guanyl-releasing protein 2 [K12361]
- RASGRP3 (101664472): ras guanyl-releasing protein 3 [K12362]
- RASGRP4 (101646752): RAS guanyl-releasing protein 4 [K12363]
- 101641301: tyrosine-protein kinase ZAP-70 isoform X1 [K07360; EC 2.7.10.2]
- HTR7 (101638667): 5-hydroxytryptamine receptor 7 [K04163]
- GNB1 (101650965): guanine nucleotide-binding protein G(I)/G(S)/G(T) subunit beta-1 [K04536]
- GNB2 (101648866): guanine nucleotide-binding protein G(I)/G(S)/G(T) subunit beta-2 [K04537]
- GNB3 (101664254): guanine nucleotide-binding protein G(I)/G(S)/G(T) subunit beta-3 [K07825]
- GNB4 (101642783): guanine nucleotide-binding protein subunit beta-4 [K04538]
- GNB5 (101663735): guanine nucleotide-binding protein subunit beta-5 [K04539]
- GNG2 (115868702): guanine nucleotide-binding protein G(I)/G(S)/G(O) subunit gamma-2 [K07826]
- GNG3 (115871448): guanine nucleotide-binding protein G(I)/G(S)/G(O) subunit gamma-3 [K04540]
- GNG4 (101643112): guanine nucleotide-binding protein G(I)/G(S)/G(O) subunit gamma-4 [K04541]
- 115871023: guanine nucleotide-binding protein G(I)/G(S)/G(O) subunit gamma-5-like [K04542]
- 115872076: guanine nucleotide-binding protein G(I)/G(S)/G(O) subunit gamma-5-like [K04542]
- 115869664: guanine nucleotide-binding protein G(I)/G(S)/G(O) subunit gamma-5-like [K04542]
- 101661086: guanine nucleotide-binding protein G(I)/G(S)/G(O) subunit gamma-5 [K04542]
- 115869972: guanine nucleotide-binding protein G(I)/G(S)/G(O) subunit gamma-5 [K04542]
- 115873712: guanine nucleotide-binding protein G(I)/G(S)/G(O) subunit gamma-5-like [K04542]
- 101659312: guanine nucleotide-binding protein G(I)/G(S)/G(O) subunit gamma-5-like [K04542]
- 115868780: guanine nucleotide-binding protein G(I)/G(S)/G(O) subunit gamma-5-like [K04542]
- 115869401: guanine nucleotide-binding protein G(I)/G(S)/G(O) subunit gamma-5-like [K04542]
- GNG7 (115873058): guanine nucleotide-binding protein G(I)/G(S)/G(O) subunit gamma-7 [K04543]
- GNG8 (115870368): guanine nucleotide-binding protein G(I)/G(S)/G(O) subunit gamma-8 [K04544]
- 115868657: guanine nucleotide-binding protein G(I)/G(S)/G(O) subunit gamma-8-like [K04544]
- GNG10 (115871976): guanine nucleotide-binding protein G(I)/G(S)/G(O) subunit gamma-10 [K04545]
- GNG11 (101646564): guanine nucleotide-binding protein G(I)/G(S)/G(O) subunit gamma-11 [K04546]
- GNG14 (115869515): putative guanine nucleotide-binding protein G(I)/G(S)/G(O) subunit gamma-14 [K04347]
- GNG12 (115870155): guanine nucleotide-binding protein G(I)/G(S)/G(O) subunit gamma-12 [K04347]
- 115872073: putative guanine nucleotide-binding protein G(I)/G(S)/G(O) subunit gamma-14 [K04347]
- GNG13 (101653350): guanine nucleotide-binding protein G(I)/G(S)/G(O) subunit gamma-13 [K04547]
- GNGT1 (101646247): guanine nucleotide-binding protein G(T) subunit gamma-T1 [K04548]
- GNGT2 (115872861): guanine nucleotide-binding protein G(I)/G(S)/G(O) subunit gamma-T2 [K04549]
- PRKACB (101649991): cAMP-dependent protein kinase catalytic subunit beta isoform X1 [K04345; EC 2.7.11.11]
- PRKACA (101645802): cAMP-dependent protein kinase catalytic subunit alpha isoform X2 [K04345; EC 2.7.11.11]
- RASGRF1 (101655627): ras-specific guanine nucleotide-releasing factor 1 [K04349]
- RASGRF2 (101644988): ras-specific guanine nucleotide-releasing factor 2 [K12326]
- GRIN1 (101650392): glutamate receptor ionotropic, NMDA 1 isoform X2 [K05208]
- GRIN2A (101648867): glutamate receptor ionotropic, NMDA 2A [K05209]
- GRIN2B (101644422): glutamate receptor ionotropic, NMDA 2B [K05210]
- 115871000: calmodulin-A-like [K02183]
- 101651650: neo-calmodulin-like [K02183]
- CALML6 (101662569): calmodulin-like protein 6 [K02183]
- CALM3 (101656820): calmodulin-3 [K02183]
- 101638094: calmodulin-alpha-like [K02183]
- CALML3 (101650375): calmodulin-like protein 3 [K02183]
- CALML5 (101662916): calmodulin-like protein 5 [K02183]
- CALM1 (101654870): calmodulin-1 [K02183]
- CALML4 (101649322): calmodulin-like protein 4 isoform X1 [K02183]
- CALM2 (101643468): calmodulin-2 [K02183]
- HRAS (101663997): GTPase HRas isoform X1 [K02833]
- KRAS (101639926): GTPase KRas isoform X3 [K07827]
- 101649328: GTPase NRas-like [K07828]
- NRAS (101653520): GTPase NRas [K07828]
- MRAS (101655065): ras-related protein M-Ras [K07831]
- RRAS2 (101657858): ras-related protein R-Ras2 isoform X1 [K07830]
- NF1 (101661008): neurofibromin [K08052]
- RASA1 (101638369): LOW QUALITY PROTEIN: ras GTPase-activating protein 1 [K04352]
- RASA2 (101649748): ras GTPase-activating protein 2 isoform X2 [K08053]
- RASA3 (101649919): ras GTPase-activating protein 3 [K12380]
- RASA4B (101643817): ras GTPase-activating protein 4B isoform X1 [K17630]
- SYNGAP1 (101654843): ras/Rap GTPase-activating protein SynGAP isoform X2 [K17631]
- RASAL1 (101644272): rasGAP-activating-like protein 1 [K17632]
- RASAL2 (101642776): ras GTPase-activating protein nGAP isoform X1 [K17633]
- RASAL3 (101661369): RAS protein activator like-3 [K17634]
- RASSF1 (101663982): ras association domain-containing protein 1 [K09850]
- RASSF5 (101649790): ras association domain-containing protein 5 [K08015]
- STK4 (101651219): serine/threonine-protein kinase 4 [K04411]
- TIAM1 (101647656): rho guanine nucleotide exchange factor TIAM1 isoform X1 [K05731]
- RAC1 (101644576): ras-related C3 botulinum toxin substrate 1 [K04392]
- RAC2 (101656762): ras-related C3 botulinum toxin substrate 2 [K07860]
- RAC3 (101660384): ras-related C3 botulinum toxin substrate 3 [K07861]
- PAK1 (101645746): serine/threonine-protein kinase PAK 1 [K04409; EC 2.7.11.1]
- PAK2 (101655687): serine/threonine-protein kinase PAK 2 [K04410; EC 2.7.11.1]
- PAK3 (101657127): serine/threonine-protein kinase PAK 3 isoform X3 [K05733; EC 2.7.11.1]
- PAK4 (101640920): serine/threonine-protein kinase PAK 4 [K05734; EC 2.7.11.1]
- PAK5 (101646840): serine/threonine-protein kinase PAK 5 [K05736; EC 2.7.11.1]
- 101658717: serine/threonine-protein kinase PAK 6 [K05735; EC 2.7.11.1]
- RHOA (101662299): transforming protein RhoA [K04513]
- PIK3CA (101641853): phosphatidylinositol 4,5-bisphosphate 3-kinase catalytic subunit alpha isoform [K00922; EC 2.7.1.153]
- PIK3CB (101654217): phosphatidylinositol 4,5-bisphosphate 3-kinase catalytic subunit beta isoform [K00922; EC 2.7.1.153]
- PIK3CD (101640675): phosphatidylinositol 4,5-bisphosphate 3-kinase catalytic subunit delta isoform [K00922; EC 2.7.1.153]
- PIK3R1 (101655654): phosphatidylinositol 3-kinase regulatory subunit alpha isoform X1 [K02649]
- PIK3R2 (101659995): phosphatidylinositol 3-kinase regulatory subunit beta [K02649]
- 101657368: phosphoinositide-3-kinase regulatory subunit alpha/beta/delta [K02649]
- AKT2 (101643102): RAC-beta serine/threonine-protein kinase [K04456; EC 2.7.11.1]
- AKT1 (101649881): RAC-alpha serine/threonine-protein kinase [K04456; EC 2.7.11.1]
- AKT3 (101655315): RAC-gamma serine/threonine-protein kinase isoform X1 [K04456; EC 2.7.11.1]
- IKBKG (101648136): NF-kappa-B essential modulator isoform X1 [K07210]
- CHUK (101649582): inhibitor of nuclear factor kappa-B kinase subunit alpha [K04467; EC 2.7.11.10]
- IKBKB (101657011): inhibitor of nuclear factor kappa-B kinase subunit beta [K07209; EC 2.7.11.10]
- NFKB1 (101662652): nuclear factor NF-kappa-B p105 subunit isoform X1 [K02580]
- RELA (101663870): transcription factor p65 [K04735]
- BAD (101658729): bcl2-associated agonist of cell death [K02158]
- BCL2L1 (101644838): bcl-2-like protein 1 isoform X1 [K04570]
- 101659262: bcl-2-like protein 1 [K04570]
- FOXO4 (101657904): forkhead box protein O4 isoform X2 [K12358]
- RALGAPA2 (101646524): ral GTPase-activating protein subunit alpha-2 [K25768]
- RALGAPA1 (101656550): ral GTPase-activating protein subunit alpha-1 isoform X9 [K25768]
- RALGAPB (101642507): ral GTPase-activating protein subunit beta isoform X6 [K25769]
- RALGDS (101654227): ral guanine nucleotide dissociation stimulator [K08732]
- RGL1 (101658995): ral guanine nucleotide dissociation stimulator-like 1 isoform X2 [K17635]
- RGL2 (101643962): ral guanine nucleotide dissociation stimulator-like 2 isoform X2 [K17636]
- RALA (101657728): ras-related protein Ral-A [K07834]
- RALB (101652430): ras-related protein Ral-B [K07835]
- 105978518: LOW QUALITY PROTEIN: ras-related protein Ral-B-like [K07835]
- PLD1 (101646573): phospholipase D1 isoform X2 [K01115; EC 3.1.4.4]
- PLD2 (101662946): phospholipase D2 isoform X1 [K01115; EC 3.1.4.4]
- EXOC2 (101662594): exocyst complex component 2 [K17637]
- TBK1 (101649686): serine/threonine-protein kinase TBK1 [K05410; EC 2.7.11.10]
- REL (101645232): proto-oncogene c-Rel [K09254]
- MAPK10 (101654493): mitogen-activated protein kinase 10 isoform X1 [K04440; EC 2.7.11.24]
- MAPK9 (101653598): mitogen-activated protein kinase 9 isoform X1 [K04440; EC 2.7.11.24]
- MAPK8 (101645489): mitogen-activated protein kinase 8 isoform X1 [K04440; EC 2.7.11.24]
- RALBP1 (101640315): ralA-binding protein 1 [K08773]
- 101644037: cell division control protein 42 homolog [K04393]
- CDC42 (101647533): cell division control protein 42 homolog [K04393]
- AFDN (101651254): afadin isoform X1 [K05702]
- SHOC2 (101644011): leucine-rich repeat protein SHOC-2 [K19613]
- RAF1 (101656360): RAF proto-oncogene serine/threonine-protein kinase isoform X3 [K04366; EC 2.7.11.1]
- MAP2K1 (101650474): dual specificity mitogen-activated protein kinase kinase 1 [K04368; EC 2.7.12.2]
- MAP2K2 (101643986): dual specificity mitogen-activated protein kinase kinase 2 [K04369; EC 2.7.12.2]
- MAPK3 (101648971): mitogen-activated protein kinase 3 [K04371; EC 2.7.11.24]
- MAPK1 (101661786): mitogen-activated protein kinase 1 [K04371; EC 2.7.11.24]
- PLA2G3 (101659806): group 3 secretory phospholipase A2 [K01047; EC 3.1.1.4]
- PLA2G1B (101654316): phospholipase A2 [K01047; EC 3.1.1.4]
- PLA2G12A (101643393): group XIIA secretory phospholipase A2 isoform X6 [K01047; EC 3.1.1.4]
- PLA2G2F (101647317): group IIF secretory phospholipase A2 isoform X1 [K01047; EC 3.1.1.4]
- 101650543: group IIE secretory phospholipase A2 [K01047; EC 3.1.1.4]
- 101647629: group IID secretory phospholipase A2 isoform X1 [K01047; EC 3.1.1.4]
- 101647942: phospholipase A2 group V isoform X2 [K01047; EC 3.1.1.4]
- 101653471: group 10 secretory phospholipase A2 [K01047; EC 3.1.1.4]
- PLA2G12B (101639298): group XIIB secretory phospholipase A2-like protein isoform X1 [K01047; EC 3.1.1.4]
- PLA2G4D (101644594): cytosolic phospholipase A2 delta [K16342; EC 3.1.1.4]
- PLA2G4F (101645229): cytosolic phospholipase A2 zeta [K16342; EC 3.1.1.4]
- PLA2G4A (101653474): cytosolic phospholipase A2 [K16342; EC 3.1.1.4]
- PLA2G4E (101643951): cytosolic phospholipase A2 epsilon isoform X1 [K16342; EC 3.1.1.4]
- PLA2G6 (101638035): 85/88 kDa calcium-independent phospholipase A2 isoform X2 [K16343; EC 3.1.1.4]
- 101645350: phospholipase A and acyltransferase 3-like [K16817; EC 3.1.1.32, 3.1.1.4]
- ELK1 (101647149): ETS domain-containing protein Elk-1 [K04375]
- ETS1 (101661568): protein C-ets-1 isoform X2 [K02678]
- ETS2 (101656630): protein C-ets-2 [K21932]
- BRAP (101663005): BRCA1-associated protein [K10632; EC 2.3.2.27]
- KSR1 (101657723): kinase suppressor of Ras 1 isoform X6 [K14958]
- KSR2 (101654946): LOW QUALITY PROTEIN: kinase suppressor of Ras 2 [K18529; EC 2.7.11.1]
- RAP1A (101661777): ras-related protein Rap-1A [K04353]
- RAP1B (101659498): ras-related protein Rap-1b [K07836]
- 101664314: ras-related protein Rap-1b-like [K07836]
- 101641765: ras-related protein Rap-1b [K07836]
- PLCE1 (101659910): 1-phosphatidylinositol 4,5-bisphosphate phosphodiesterase epsilon-1 [K05860; EC 3.1.4.11]
- PRKCA (101638289): protein kinase C alpha type [K02677; EC 2.7.11.13]
- PRKCB (101657103): protein kinase C beta type [K19662; EC 2.7.11.13]
- PRKCG (101651846): protein kinase C gamma type [K19663; EC 2.7.11.13]
- RIN1 (101641778): ras and Rab interactor 1 [K17638]
- ABL1 (101659985): tyrosine-protein kinase ABL1 isoform X1 [K06619; EC 2.7.10.2]
- ABL2 (101639968): tyrosine-protein kinase ABL2 isoform X2 [K08887; EC 2.7.10.2]
- 101652923: ras-related protein Rab-5A-like [K07887]
- RAB5A (101652509): ras-related protein Rab-5A [K07887]
- RAB5B (101643370): ras-related protein Rab-5B [K07888]
- RAB5C (101655554): ras-related protein Rab-5C [K07889]
- ARF6 (101645468): ADP-ribosylation factor 6 [K07941]

[Compounds on the reference map, across all species]
GDP; GTP; Calcium cation; Diacylglycerol; 3',5'-Cyclic AMP; D-myo-Inositol 1,4,5-trisphosphate; Phosphatidylinositol-3,4,5-trisphosphate

[Related pathways]
- MAPK signaling pathway; Rap1 signaling pathway; Calcium signaling pathway; Endocytosis; PI3K-Akt signaling pathway; T cell receptor signaling pathway; Long-term potentiation; Regulation of actin cytoskeleton
